Oxalate degradation in Streptomyces corchorusii

Class: Metabolic intermediate degradation. Proteins placed by automatic annotation (unreviewed entries).

Sub-pathway: CO(2) and formate from oxalate
Step 1 of 2: formyl-CoA transferase (EC 2.8.3.16). Genes: frc (AQJ11_35860, A0A101PUR6), frc (AQJ11_06065, A0A101QL91)
  formyl-CoA + oxalate = oxalyl-CoA + formate [RHEA:16545]
